Organism: Sphingomonas sanxanigenens DSM 19645 = NX02. Proteins placed by automatic annotation (unreviewed entries).

Member: enoyl-[acyl-carrier-protein] reductase (NADH) (EC 1.3.1.9). Genes: NX02_02715 (W0A5H2), NX02_02285 (W0A7A7), NX02_20865 (W0AD27), NX02_09570 (W0AD80), NX02_27450 (W0AIY1)
  a 2,3-saturated acyl-[ACP] + NAD(+) = a (2E)-enoyl-[ACP] + NADH + H(+) [RHEA:10240]
Member: beta-ketoacyl-[acyl-carrier-protein] synthase III (EC 2.3.1.180). Genes: fabH (NX02_25575, W0AHX6)
  malonyl-[ACP] + acetyl-CoA + H(+) = 3-oxobutanoyl-[ACP] + CO2 + CoA [RHEA:12080]
Member: 3-oxoacyl-[acyl-carrier-protein] reductase (EC 1.1.1.100). Genes: NX02_11600 (W0AEF4)
  a (3R)-hydroxyacyl-[ACP] + NADP(+) = a 3-oxoacyl-[ACP] + NADPH + H(+) [RHEA:17397]
Member: beta-ketoacyl-[acyl-carrier-protein] synthase I (EC 2.3.1.41); beta-ketoacyl-[acyl-carrier-protein] synthase II (EC 2.3.1.179). Genes: NX02_11590 (W0ACM1)
  a fatty acyl-[ACP] + malonyl-[ACP] + H(+) = a 3-oxoacyl-[ACP] + holo-[ACP] + CO2 [RHEA:22836]
  (9Z)-hexadecenoyl-[ACP] + malonyl-[ACP] + H(+) = 3-oxo-(11Z)-octadecenoyl-[ACP] + holo-[ACP] + CO2 [RHEA:55040]
Other members. Genes: acpP (NX02_02435, W0A700), acpP (NX02_11595, W0A7Z4), NX02_06735 (W0A9C6)

Pathway: fatty acid biosynthesis (lipid metabolism) in Sphingomonas sanxanigenens DSM 19645 = NX02.
